Short day regulated expression of florigens

Organism: Glycine max
Source: Plant Reactome R-GMA-8934108; GO: inflorescence development (GO:0010229)

Inferred computationally, by protein orthology, from the curated rice pathway; names of forms and residue numbers follow that pathway's proteins.

Parent pathway: Inflorescence development

Steps, following the curated links (steps without a link are placed after those that make their inputs):

Step 1. Formation of LC2:VIL2 complex
Reaction: Homologues of LC2 + Homologues of VIL2 -> LC2:VIL2
Location: nucleoplasm
Where:
  Homologues of LC2 = any of LOC100819331, LOC100794721
  Homologues of VIL2 = any of LOC100780157, LOC100816128, LOC100816714, LOC100815645
  LC2:VIL2 = complex of Homologues of LC2, Homologues of VIL2

Step 2. Expression of LF
Outputs: Homologues of LF
Location: nucleoplasm
Negative regulators: LC2:VIL2
Where:
  Homologues of LF = any of LOC100778004, LOC100775192, LOC100793830, LOC100793975

Step 3. Expression of Hd1 under short day photoperiod
Outputs: Homologues of Hd1
Location: nucleoplasm
Negative regulators: Homologues of LF
Where:
  Homologues of Hd1 = any of COL2B, COL2a, LOC100782635, COL13
Leads to: step 4

Step 4. Expression of Ghd8 under short day photoperiod
Outputs: Homologues of Ghd8
Location: nucleoplasm
Activated by: Homologues of Hd1
Where:
  Homologues of Ghd8 = any of LOC100810059, LOC100797721

Step 5. Homodimerization of HAF1
Reaction: 2 Homologues of HAF1 -> HAF1 homodimer
Location: nucleoplasm
Where:
  Homologues of HAF1 = any of LOC100784575, GLYMA_04G039700, LOC100783014, LOC100820322, LOC100809024
  HAF1 homodimer = complex of 2 Homologues of HAF1

Step 6. Binding of HAF1 to Hd1
Reaction: HAF1 homodimer + Homologues of Hd1 -> Hd1:HAF1
Location: nucleoplasm
Catalyst: HAF1 homodimer, ubiquitin protein ligase activity
Where:
  Hd1:HAF1 = complex of HAF1 homodimer, Homologues of Hd1

Step 7. Ubiquitin mediated degradation of Hd1
Reaction: Hd1:HAF1 -> Homologues of Hd1 ubi
Location: nucleoplasm
Where:
  Homologues of Hd1 ubi = any of COL2B {ubiquitinylated lysine}, COL2a {ubiquitinylated lysine}, LOC100782635 {ubiquitinylated lysine}, COL13 {ubiquitinylated lysine}

Step 8. Expression of COL13
Outputs: Homologues of COL13
Location: nucleoplasm
Activated by: Homologues of PfrB
Where:
  Homologues of COL13 = any of COL9, COL15
  Homologues of PfrB = any of LOC100794865, PHYB

Members (25): COL13, COL15, COL2B, COL2a, COL9, GLYMA_04G039700, LOC100775192, LOC100778004, LOC100780157, LOC100782635, LOC100783014, LOC100784575, LOC100793830, LOC100793975, LOC100794721, LOC100794865, LOC100797721, LOC100809024, LOC100810059, LOC100815645, LOC100816128, LOC100816714, LOC100819331, LOC100820322, PHYB